2795733.3 (emmamglass/ProbioticsAndWomensHealth): Thiamine metabolism
Organism: Qaidamihabitans albus
8 reactions and 11 genes.
The model file names no subsystems; reactions are grouped by the subsystem or pathway that their identifiers have in BiGG, VMH, KEGG or MetaCyc, so a group may be only a fragment of its pathway.
Gene identifiers with a prefix, such as amyy:YIM_03310, appear to be sequence matches in KEGG and can belong to other species.

- Toxopyrimidine + ATP <=> ADP + H+ + 4-Amino-5-phosphomethyl-2-methylpyrimidine in the cytosol. Hydroxymethylpyrimidine Kinase (Phosphorylating) (EC 2.7.1.49), encoded by amyy:YIM_03310 or aab:A4R43_26145.
- 4-Amino-5-phosphomethyl-2-methylpyrimidine + ATP <=> 4-Amino-2-methyl-5-diphosphomethylpyrimidine + ADP in the cytosol. Hydroxymethylpyrimidine Phosphokinase (EC 2.7.4.7), encoded by amyy:YIM_03310 or aab:A4R43_26145.
- 4-Methyl-5--2-phosphoethyl-thiazole + H+ + 4-Amino-2-methyl-5-diphosphomethylpyrimidine <=> PPi + Thiamine phosphate in the cytosol. Tmp-Ppase (EC 2.5.1.3), encoded by amyy:YIM_03280.
- Thiamine phosphate + H2O => Thiamin + Phosphate + H+ in the cytosol. Rxnqt-4191.D (EC 3.1.3.-, 3.1.3.100, 3.1.3.2), encoded by psuu:Psuf_007680 or llm:llmg_1854 or scz:ABE83_05860 or pmad:BAY61_26085.
- TPP + H2O <=> Phosphate + H+ + Thiamine phosphate in the cytosol. Thiamin Diphosphate Phosphohydrolase (EC 3.6.1.15), encoded by psuu:Psuf_007680 or scz:ABE83_05860 or pmad:BAY61_26085.
- ATP + Thiamine phosphate => ADP + TPP in the cytosol. ATP:thiamin-phosphate phosphotransferase (EC 2.7.4.16), encoded by pmad:BAY61_06460 or rdi:CMV14_01590.
- Glycine => Iminoglycine + 2 H+ in the cytosol. glycine oxidase (EC 1.4.3.19), encoded by amq:AMETH_6451.
- Pyruvate + H+ + Glyceraldehyde3-phosphate => CO2 + 1-deoxy-D-xylulose5-phosphate in the cytosol. 1-Deoxy-D-Xylulose-5-Phosphate Synthase (EC 2.2.1.7), encoded by pmad:BAY61_11260.